Chromatin organisation > histone chaperone activities
Utricularia gibba, MapMan bin assignment (PLAZA 5.0)

Identifier: 12.2
Parent bin: Chromatin organisation
Child terms with annotated genes: Chromatin organisation > histone chaperone activities > CAF1 histone chaperone complex (7); Chromatin organisation > histone chaperone activities > FACT histone chaperone complex (3); Chromatin organisation > histone chaperone activities > HIRA histone chaperone complex (6); Chromatin organisation > histone chaperone activities > histone chaperone (ASF1) (1); Chromatin organisation > histone chaperone activities > histone chaperone (NASP) (1); Chromatin organisation > histone chaperone activities > histone chaperone (NAP) (2); Chromatin organisation > histone chaperone activities > histone chaperone (NRP) (2)

Chromatin organisation > histone chaperone activities > CAF1 histone chaperone complex (7):
- unitig_52.g17434
- unitig_21.g20261
- unitig_899.g14701
- unitig_744.g24497
- unitig_0.g39
- unitig_749.g13497
- unitig_52.g17102

Chromatin organisation > histone chaperone activities > FACT histone chaperone complex (3):
- unitig_52.g17416
- unitig_62.g23641
- unitig_899.g15507

Chromatin organisation > histone chaperone activities > HIRA histone chaperone complex (6):
unitig_0.g1481 unitig_0.g2566 unitig_0.g901 unitig_61.g26062 unitig_744.g24563 unitig_747.g21949

Chromatin organisation > histone chaperone activities > histone chaperone (ASF1) (1):
unitig_699.g19588

Chromatin organisation > histone chaperone activities > histone chaperone (NASP) (1):
unitig_0.g2308

Chromatin organisation > histone chaperone activities > histone chaperone (NAP) (2):
- unitig_32.g11018
- unitig_748.g8023

Chromatin organisation > histone chaperone activities > histone chaperone (NRP) (2):
unitig_0.g779, unitig_26.g9642
